Organism: Rhodococcus wratislaviensis NBRC 100605. Proteins placed by automatic annotation (unreviewed entries).

Sub-pathway: L-glutamate 5-semialdehyde from L-glutamate
Step 1 of 2: glutamate 5-kinase (EC 2.7.2.11). Genes: proB (RW1_002_00310, X0PJE1)
  L-glutamate + ATP = L-glutamyl 5-phosphate + ADP [RHEA:14877]
Step 2 of 2: glutamate-5-semialdehyde dehydrogenase (EC 1.2.1.41). Genes: proA (RW1_002_00410, X0PJE9)
  L-glutamate 5-semialdehyde + phosphate + NADP(+) = L-glutamyl 5-phosphate + NADPH + H(+) [RHEA:19541]

Sub-pathway: L-proline from L-glutamate 5-semialdehyde
Step 1 of 1: pyrroline-5-carboxylate reductase (EC 1.5.1.2). Genes: proC (RW1_029_00080, X0PSX3)
  L-proline + NAD(+) = (S)-1-pyrroline-5-carboxylate + NADH + 2 H(+) [RHEA:14105]
  L-proline + NADP(+) = (S)-1-pyrroline-5-carboxylate + NADPH + 2 H(+) [RHEA:14109]
Step 1 of 1: pyrroline-5-carboxylate reductase (EC 1.5.1.2). Genes: proC (RW1_094_03400, X0Q288)
  L-proline + NADP(+) = (S)-1-pyrroline-5-carboxylate + NADPH + 2 H(+) [RHEA:14109]
  L-proline + NAD(+) = (S)-1-pyrroline-5-carboxylate + NADH + 2 H(+) [RHEA:14105]

Not placed at a step:
Other members. Genes: rocD (RW1_096_02190, X0Q3Y1)

Pathway: L-proline biosynthesis (amino-acid biosynthesis) in Rhodococcus wratislaviensis NBRC 100605.
